Aminobenzoate degradation - Paracoccus kondratievae
KEGG pathway pkd00627
Organism: Paracoccus kondratievae (Prokaryotes > Bacteria > Alphaproteobacteria > Paracoccus)
Derived from the reference map by orthology, which does not show that the pathway is active here.
Class: Metabolism > Xenobiotics biodegradation and metabolism

[Reactions]
  Anthranilate => Anthraniloyl-CoA. ATP + Anthranilate + CoA <=> AMP + Diphosphate + Anthraniloyl-CoA (R00982, EC 6.2.1.32). Catalysed by 2-aminobenzoate-CoA ligase: F8A10_20340.
  Anthraniloyl-CoA => 2-Amino-5-oxocyclohex-1-enecarbonyl-CoA. Anthraniloyl-CoA + Oxygen + 2 NADH + 2 H+ <=> 2-Amino-5-oxocyclohex-1-enecarbonyl-CoA + H2O + 2 NAD+ (R03998, EC 1.14.13.40). Catalysed by anthraniloyl-CoA monooxygenase: F8A10_20305.
  Anthraniloyl-CoA => 2-Amino-5-oxocyclohex-1-enecarbonyl-CoA. Anthraniloyl-CoA + Oxygen + 2 NADPH + 2 H+ <=> 2-Amino-5-oxocyclohex-1-enecarbonyl-CoA + H2O + 2 NADP+ (R03999, EC 1.14.13.40). Catalysed by anthraniloyl-CoA monooxygenase: F8A10_20305.
  4-Hydroxybenzaldehyde => 4-Hydroxybenzoate. 4-Hydroxybenzaldehyde + NAD+ + H2O <=> 4-Hydroxybenzoate + NADH + H+ (R01293, EC 1.2.1.28). Catalysed by benzaldehyde dehydrogenase (NAD): F8A10_19735.
  Benzaldehyde => Benzoate. Benzaldehyde + NAD+ + H2O <=> Benzoate + NADH + H+ (R01419, EC 1.2.1.28). Catalysed by benzaldehyde dehydrogenase (NAD): F8A10_19735.
  Phenol => 4-Hydroxybenzoate. 4-Hydroxybenzoate <=> Phenol + CO2 (R01238, EC 4.1.1.61). Catalysed by flavin prenyltransferase: F8A10_17505, F8A10_19600.
  Nitrobenzene => Catechol. Nitrobenzene + Oxygen + NADH + H+ <=> Catechol + Nitrite + NAD+ (R07706, EC 1.14.12.23). Catalysed by naphthalene 1,2-dioxygenase ferredoxin reductase component: F8A10_03980.
